Organism: Glycine max
Source: MapMan bin assignment (PLAZA 5.0)

Protein complex (29):
- LOC100785692 (sucrose nonfermenting 4-like protein)
- LOC100810976 (sucrose nonfermenting 4-like protein)
- LOC100793165 (SNF1-related protein kinase regulatory subunit beta-1)
- LOC100777497 (SNF1-related protein kinase regulatory subunit beta-2)
- LOC100819351 (SNF1-related protein kinase regulatory subunit gamma-1-like)
- LOC100776754 (SNF1-related protein kinase regulatory subunit gamma-1)
- LOC100781819 (sucrose nonfermenting 4-like protein)
- LOC100786269 (SNF1-related protein kinase regulatory subunit beta-2)
- LOC100783251 (sucrose nonfermenting 4-like protein)
- LOC100790062 (sucrose nonfermenting 4-like protein)
- LOC100780629 (SNF1-related protein kinase regulatory subunit gamma-1)
- LOC100779991 (SNF1-related protein kinase catalytic subunit alpha KIN10)
- LOC100815681 (sucrose nonfermenting 4-like protein)
- LOC100814655 (sucrose nonfermenting 4-like protein)
- LOC100778117 (sucrose nonfermenting 4-like protein)
- LOC100789052 (SNF1-related protein kinase regulatory subunit beta-1)
- SNRK1 (SNF-1-like serine/threonine protein kinase)
- LOC100804752 (SNF1-related protein kinase regulatory subunit beta-2)
- LOC100811585 (SNF1-related protein kinase regulatory subunit beta-2)
- LOC102661902 (SNF1-related protein kinase regulatory subunit beta-3)
- LOC100812388 (SNF1-related protein kinase regulatory subunit gamma-1)
- LOC100779500 (SNF1-related protein kinase regulatory subunit gamma-1-like)
- LOC100801399 (SNF1-related protein kinase regulatory subunit beta-2)
- SNRK1.1 (sucrose non-fermenting-1 related protein kinase)
- LOC100805688 (SNF1-related protein kinase regulatory subunit beta-2)
- LOC100796687 (SNF1-related protein kinase catalytic subunit alpha KIN10)
- LOC100818156 (SNF1-related protein kinase regulatory subunit gamma-1)
- LOC100800376 (SNF1-related protein kinase regulatory subunit gamma-1-like)
- LOC100785077 (SNF1-related protein kinase regulatory subunit beta-3)

Protein (4):
LOC100776013, LOC100789178, LOC100807940, LOC100816625

Factor (38):
LOC100811607 LOC100797178 LOC100306220 LOC100803983 LOC100796944 LOC100801983 LOC100788456 LOC100500459 LOC100789230 LOC100806050 LOC100816015 LOC100775423 LOC100816165 LOC100776779 LOC100306427 LOC100500658 LOC100807906 LOC100804101 LOC100527853 LOC100788024 LOC102670271 LOC100527013 LOC100817221 LOC100800416 LOC100793953
LOC100790354 LOC100818870 LOC100499825 LOC100499981 LOC100813156 LOC100816402 LOC100776509 LOC100806674 LOC100779553 LOC100803140 LOC100527873 LOC102664284 LOC100812576

MapMan bin: Multi-process regulation > SnRK1-kinase regulatory system
Identifier: 27.3
Parent bin: Multi-process regulation
Child terms with annotated genes: Multi-process regulation > SnRK1-kinase regulatory system > SnRK1 protein kinase complex (29); Multi-process regulation > SnRK1-kinase regulatory system > SnRK1-activating protein kinase (GRIK) (4); Multi-process regulation > SnRK1-kinase regulatory system > SnRK1-interacting factor (FLZ) (38)
